Pyrimidine metabolism in Intrasporangium oryzae NRRL B 24470
Subsystem of EMBL GEMs Intrasporangium oryzae NRRL B 24470, a genome-scale metabolic model of Intrasporangium oryzae NRRL B 24470. It holds 3 reactions and 3 genes.
The model file names no subsystems; reactions are grouped by the subsystem or pathway that their identifiers have in BiGG, VMH, KEGG or MetaCyc, so a group may be only a fragment of its pathway.

- CTP + H+ + H2O => Ammonium + UTP in the cytosol. DCTP deaminase (EC 3.5.4.13), encoded by WP_034805854.1.
- Cytidine + ITP => CMP + H+ + IDP in the cytosol. ITP:cytidine 5'-phosphotransferase (EC 2.7.1.48), encoded by WP_051510295.1.
- ITP + Uridine => H+ + IDP + UMP in the cytosol. Uridine kinase (ITP:Uridine) (EC 2.7.1.48), encoded by WP_051510295.1 or WP_051511010.1.

Genes: WP_034805854.1, WP_051510295.1, WP_051511010.1